L-phenylalanine biosynthesis in Hespellia stercorisuis DSM 15480

Class: Amino-acid biosynthesis. Proteins placed by automatic annotation (unreviewed entries).

Sub-pathway: phenylpyruvate from prephenate
Step 1 of 1: prephenate dehydratase (EC 4.2.1.51); chorismate mutase (EC 5.4.99.5). Genes: SAMN02745243_00138 (A0A1M6HTH6)
  prephenate + H(+) = 3-phenylpyruvate + CO2 + H2O [RHEA:21648]
  chorismate = prephenate [RHEA:13897]
